One subsystem of AGORA2 Providencia rettgeri Dmel1, a genome-scale metabolic model of Providencia rettgeri Dmel1, version 2.01: 17 reactions and 9 genes.
Reactions are grouped by the subsystem they have in other AGORA2 strains.

1. 8-amino-7-oxononanoate synthase, EC 2.3.1.47
   L-alanine + proton + Pimeloyl-CoA <=> 8-Amino-7-oxononanoate + Carbon dioxide + Coenzyme A  (cytoplasm)

2. adenosylmethionine-8-amino-7-oxononanoate transaminase, EC 2.6.1.62
   8-Amino-7-oxononanoate + S-Adenosyl-L-methionine <=> S-Adenosyl-4-methylthio-2-oxobutanoate + 7,8-Diaminononanoate  (cytoplasm)
   Genes: 1141663.3.1505.peg

3. dethiobiotin synthase, EC 6.3.3.3
   ATP + Carbon dioxide + 7,8-Diaminononanoate => ADP + Dethiobiotin + 3 proton + hydrogenphosphate  (cytoplasm)
   Genes: 1141663.3.1509.peg or 1141663.3.2374.peg

4. Biotin synthase, EC 2.8.1.6
   S-Adenosyl-L-methionine + Dethiobiotin + Sulfur => Biotin + 5-Deoxyadenosine + proton + L-methionine  (cytoplasm)
   Genes: 1141663.3.1506.peg

5. Biotin-amide amidohydrolase
   Biotin amide + Water <=> Biotin + Ammonium  (cytoplasm)
   Genes: WP_004907083.1 or OOC_RS02540

6. biotin-carboxyl-carrier-protein:carbon-dioxide ligase (ADP-forming)
   Holocarboxylase (biotin covalent bound to Lys residue of apoC) + ATP + Bicarbonate => ADP + Carboxybiotin-carboxyl-carrier protein + proton + hydrogenphosphate  (cytoplasm)
   Genes: (unknown gene and OOC_RS05375 and unknown genes or WP_004913549.1

7. Biotinidase (Biotin), EC 3.5.1.12
   Biocytin + Water => Biotin + L-lysine  (cytoplasm)
   Genes: OOC_RS02540 or WP_004907083.1

8. Malonyl-CoA methyltransferase BioC, EC 2.1.1.197
   S-Adenosyl-L-methionine + Malonyl-CoA => S-Adenosyl-L-homocysteine + Malonyl-CoA methyl ester  (cytoplasm)

9. Malonyl-CoA condensation catalyzed by FabH
   proton + Malonyl-[acyl-carrier protein] + Malonyl-CoA methyl ester => 3-ketoglutaryl-ACP methyl ester + Carbon dioxide + Coenzyme A  (cytoplasm)

10. 3-ketoacyl-ACP-reductase (FabG)
   3-ketoglutaryl-ACP methyl ester + proton + Nicotinamide adenine dinucleotide phosphate - reduced => 3-hydroxyglutaryl-ACP methyl ester + Nicotinamide adenine dinucleotide phosphate  (cytoplasm)

11. 3-hydroxyacyl-ACP-dehydratase (FabZ)
   3-hydroxyglutaryl-ACP methyl ester => Enoylglutaryl-ACP methyl ester + Water  (cytoplasm)

12. Enoyl-ACP-reductase (FabI)
   Enoylglutaryl-ACP methyl ester + proton + Nicotinamide adenine dinucleotide phosphate - reduced => Glutaryl-ACP methyl ester + Nicotinamide adenine dinucleotide phosphate  (cytoplasm)

13. Glutaryl-ACP condensation catalyzed by FabB or FabF
   Glutaryl-ACP methyl ester + proton + Malonyl-[acyl-carrier protein] => 3-ketopimeloyl-ACP methyl ester + acyl carrier protein + Carbon dioxide  (cytoplasm)

14. 3-ketoacyl-ACP-reductase (FabG)
   3-ketopimeloyl-ACP methyl ester + proton + Nicotinamide adenine dinucleotide phosphate - reduced => 3-hydroxypimeloyl-ACP methyl ester + Nicotinamide adenine dinucleotide phosphate  (cytoplasm)

15. 3-hydroxyacyl-ACP-dehydratase (FabZ)
   3-hydroxypimeloyl-ACP methyl ester => Enoylpimeloyl-ACP methyl ester + Water  (cytoplasm)

16. Enoyl-ACP-reductase (FabI)
   Enoylpimeloyl-ACP methyl ester + proton + Nicotinamide adenine dinucleotide phosphate - reduced => Nicotinamide adenine dinucleotide phosphate + Pimeloyl-ACP methyl ester  (cytoplasm)

17. Cleavage of ester from pimeloyl-ACP methyl ester (BioH), EC 3.1.1.85
   Water + Pimeloyl-ACP methyl ester => proton + methanol + Pimeloyl-ACP  (cytoplasm)
   Genes: 1141663.3.154_4.peg

Subsystem: Biotin metabolism